Glycosphingolipid biosynthesis - globo and isoglobo series - Ptychodera flava
KEGG pathway pfll00603
Organism: Ptychodera flava (Eukaryotes > Animals > other Deuterostomes > Hemichordates)
The steps and any description are KEGG's general ones. This genome's genes are matched to them by orthology.
Class: Metabolism > Glycan biosynthesis and metabolism

Reactions
- Globotriaosylceramide => Globoside. UDP-N-acetyl-D-galactosamine + Globotriaosylceramide <=> UDP + Globoside (R05962, EC 2.4.1.79). Catalysed by galactosylgalactosylglucosylceramide beta-D-acetylgalactosaminyltransferase: 139121610, 139135274.
- iGb3-Cer => iGb4-Cer. UDP-N-acetyl-D-galactosamine + iGb3-Cer <=> UDP + iGb4-Cer (R11321, EC 2.4.1.79). Catalysed by galactosylgalactosylglucosylceramide beta-D-acetylgalactosaminyltransferase: 139121610, 139135274.
- Globoside => Globotriaosylceramide. H2O + Globoside <=> N-Acetyl-D-galactosamine + Globotriaosylceramide (R05963, EC 3.2.1.52). Catalysed by hexosaminidase: 139118239, 139121153, 139121154, 139121155, 139121156.
- Globoside => Galactosylgloboside. UDP-D-galactose + Globoside <=> UDP + Galactosylgloboside (R05964, EC 2.4.1.-). Catalysed by beta-1,3-galactosyltransferase 5: 139116845.
- Galactosylgloboside => Monosialylgalactosylgloboside. CMP-N-acetylneuraminate + Galactosylgloboside <=> CMP + Monosialylgalactosylgloboside (R05967, EC 2.4.3.2). Catalysed by beta-galactoside alpha-2,3-sialyltransferase (sialyltransferase 4B): 139147428.
- Monosialylgalactosylgloboside => V3(NeuAc)2-Gb5Cer. Monosialylgalactosylgloboside + CMP-N-acetylneuraminate <=> V3(NeuAc)2-Gb5Cer + CMP (R13175, EC 2.4.3.8). Catalysed by alpha-N-acetylneuraminate alpha-2,8-sialyltransferase (sialyltransferase 8A): 139116172, 139118677.
- Forssman antigen => Globoside. H2O + Forssman antigen <=> N-Acetyl-D-galactosamine + Globoside (R05966, EC 3.2.1.49). Catalysed by alpha-N-acetylgalactosaminidase: 139121080, 139121081.
- IV4-alpha-Gal-Gb4Cer => NORint. UDP-N-acetyl-D-galactosamine + IV4-alpha-Gal-Gb4Cer <=> UDP + NORint (R11379, EC 2.4.1.79). Catalysed by galactosylgalactosylglucosylceramide beta-D-acetylgalactosaminyltransferase: 139121610, 139135274.

Other genes on the map
- 139114735
